Tyrosine, Tryptophan, and Phenylalanine Metabolism in Lactobacillus zymae ACA DC 3411
Subsystem of EMBL GEMs Lactobacillus zymae ACA DC 3411, a genome-scale metabolic model of Lactobacillus zymae ACA DC 3411. It holds 13 reactions and 7 genes.
The model file names no subsystems; reactions are grouped by the subsystem or pathway that their identifiers have in BiGG, VMH, KEGG or MetaCyc, so a group may be only a fragment of its pathway.

reaction | equation | compartment | EC | gene rule | PMID
3-deoxy-D-arabino-heptulosonate 7-phosphate synthetase | D-Erythrose 4-phosphate + H2O + Phosphoenolpyruvate → 2-Dehydro-3-deoxy-D-arabino-heptonate 7-phosphate + Phosphate | cytosol | 2.5.1.54 | WP_087741772.1 | -
3-dehydroquinate synthase | 2-Dehydro-3-deoxy-D-arabino-heptonate 7-phosphate → 3-Dehydroquinate + Phosphate | cytosol | 4.2.3.4 | WP_087741773.1 | -
3-dehydroquinate dehydratase, irreversible | 3-Dehydroquinate → 3-Dehydroshikimate + H2O | cytosol | 4.2.1.10 | - | -
Shikimate dehydrogenase | 3-Dehydroshikimate + H+ + NADPH ⇌ NADP+ + Shikimate | cytosol | 1.1.1.282 | - | -
Shikimate kinase | ATP + Shikimate → ADP + H+ + Shikimate 5-phosphate | cytosol | 2.7.1.71 | WP_087742521.1 | -
3-phosphoshikimate 1-carboxyvinyltransferase | Phosphoenolpyruvate + Shikimate 5-phosphate ⇌ 5-O-(1-Carboxyvinyl)-3-phosphoshikimate + Phosphate | cytosol | 2.5.1.19 | WP_087742523.1 | -
Chorismate synthase | 5-O-(1-Carboxyvinyl)-3-phosphoshikimate → Chorismate + Phosphate | cytosol | 4.2.3.5 | WP_087742525.1 | -
Chorismate mutase | Chorismate → Prephenate | cytosol | 5.4.99.5 | WP_087741772.1 | -
Prephenate dehydrogenase | NAD+ + Prephenate → 3-(4-Hydroxyphenyl)pyruvate + CO2 + NADH | cytosol | 1.3.1.12 | WP_087742522.1 or WP_087742523.1 | -
Tyrosine transaminase | 2-Oxoglutarate + L-Tyrosine ⇌ 3-(4-Hydroxyphenyl)pyruvate + L-Glutamate | cytosol | 2.6.1.1, 2.6.1.5, 2.6.1.57 | WP_087742806.1 | -
Phenylalanine transaminase | 2-Oxoglutarate + L-Phenylalanine ⇌ L-Glutamate + Phenylpyruvate | cytosol | 2.6.1.9 | WP_087742806.1 | -
Indolepyruvate ferredoxin oxidoreductase (phenylpyvurate) | CoA + Phenylpyruvate + Ferredoxin (oxidized form 4:2) ⇌ CO2 + H+ + Phenylacetyl-CoA + Ferredoxin (reduced form 4:2) | cytosol | - | - | -
Indole 3 pyruvate decarboxylase | H+ + Indolepyruvate ⇌ CO2 + Indole 3 acetaldehyde | cytosol | 4.1.1.74 | - | -

Genes: WP_087741772.1, WP_087742525.1, WP_087741773.1, WP_087742806.1, WP_087742522.1, WP_087742523.1, WP_087742521.1